Pathway: Valine, leucine and isoleucine degradation - Leptodesmis sichuanensis
KEGG pathway lsc00280
Organism: Leptodesmis sichuanensis (Prokaryotes > Bacteria > Cyanobacteriota > Leptodesmis)
Derived from the reference map by orthology, which does not show that the pathway is active here.
Class: Metabolism > Amino acid metabolism

[Reactions]
  L-Leucine <=> 4-Methyl-2-oxopentanoate. L-Leucine + 2-Oxoglutarate <=> 4-Methyl-2-oxopentanoate + L-Glutamate (R01090, EC 2.6.1.42). Catalysed by branched-chain amino acid aminotransferase: KIK02_16230.
  Enzyme N6-(dihydrolipoyl)lysine => Enzyme N6-(lipoyl)lysine. Enzyme N6-(dihydrolipoyl)lysine + NAD+ <=> Enzyme N6-(lipoyl)lysine + NADH + H+ (R07618, EC 1.8.1.4). Catalysed by dihydrolipoyl dehydrogenase: lpdA (KIK02_14440).
  Acetyl-CoA <=> Acetoacetyl-CoA. 2 Acetyl-CoA <=> CoA + Acetoacetyl-CoA (R00238, EC 2.3.1.9). Catalysed by acetyl-CoA C-acetyltransferase: KIK02_01395.
  (S)-Methylmalonate semialdehyde => Methylmalonate. (S)-Methylmalonate semialdehyde + NAD+ + H2O <=> Methylmalonate + NADH + H+ (R03869, EC 1.2.1.3). Catalysed by aldehyde dehydrogenase (NAD+): KIK02_04275.
  L-Valine <=> 3-Methyl-2-oxobutanoic acid. L-Valine + 2-Oxoglutarate <=> 3-Methyl-2-oxobutanoic acid + L-Glutamate (R01214, EC 2.6.1.42). Catalysed by branched-chain amino acid aminotransferase: KIK02_16230.
  2-Methyl-3-oxopropanoate => Propanoyl-CoA. 2-Methyl-3-oxopropanoate + CoA + NAD+ <=> Propanoyl-CoA + CO2 + NADH + H+ (R00922, EC 1.2.1.27). Catalysed by malonate-semialdehyde dehydrogenase (acetylating) / methylmalonate-semialdehyde dehydrogenase: KIK02_24790.
  L-Isoleucine <=> (S)-3-Methyl-2-oxopentanoic acid. L-Isoleucine + 2-Oxoglutarate <=> (S)-3-Methyl-2-oxopentanoic acid + L-Glutamate (R02199, EC 2.6.1.42). Catalysed by branched-chain amino acid aminotransferase: KIK02_16230.
